L-lysine degradation via saccharopine pathway in Tropicibacter naphthalenivorans

Class: Amino-acid degradation. Proteins placed by automatic annotation (unreviewed entries).

Sub-pathway: glutaryl-CoA from L-lysine
Step 6 of 6: dihydrolipoyllysine-residue succinyltransferase (EC 2.3.1.61). Genes: sucB (TRN7648_01743, A0A0P1GVB0)
  N(6)-[(R)-dihydrolipoyl]-L-lysyl-[protein] + succinyl-CoA = N(6)-[(R)-S(8)-succinyldihydrolipoyl]-L-lysyl-[protein] + CoA [RHEA:15213]
